Hydrogen sulfide biosynthesis in Pararhizobium polonicum

Class: Sulfur metabolism. Proteins placed by automatic annotation (unreviewed entries).

Sub-pathway: sulfite from sulfate
Step 1 of 3: sulfate adenylyltransferase (EC 2.7.7.4). Genes: cysD (ADU59_05795, A0A1C7P847)
  sulfate + ATP + H(+) = adenosine 5'-phosphosulfate + diphosphate [RHEA:18133]
Step 1 of 3: sulfate adenylyltransferase (EC 2.7.7.4); adenylyl-sulfate kinase (EC 2.7.1.25). Genes: cysN (ADU59_05790, A0A1C7P3Q6)
  sulfate + ATP + H(+) = adenosine 5'-phosphosulfate + diphosphate [RHEA:18133]
  adenosine 5'-phosphosulfate + ATP = 3'-phosphoadenylyl sulfate + ADP + H(+) [RHEA:24152]

Sub-pathway: hydrogen sulfide from sulfite (NADPH route)
Step 1 of 1: assimilatory sulfite reductase (NADPH) (EC 1.8.1.2). Genes: ADU59_10070 (A0A1C7P3P1)
  hydrogen sulfide + 3 NADP(+) + 3 H2O = sulfite + 3 NADPH + 4 H(+) [RHEA:13801]
